Inositol phosphate metabolism - Marinithermus hydrothermalis
KEGG pathway mhd00562
Organism: Marinithermus hydrothermalis (Prokaryotes > Bacteria > Deinococcota > Marinithermus)
The steps and any description are KEGG's general ones. This genome's genes are matched to them by orthology.
Class: Metabolism > Carbohydrate metabolism

Reactions:
- 1D-myo-Inositol 3-phosphate => myo-Inositol. 1D-myo-Inositol 3-phosphate + H2O <=> myo-Inositol + Orthophosphate (R01187, EC 3.1.3.25). Catalysed by myo-inositol-1(or 4)-monophosphatase: Marky_1038.
- Inositol 1-phosphate => myo-Inositol. Inositol 1-phosphate + H2O <=> myo-Inositol + Orthophosphate (R01185, EC 3.1.3.25). Catalysed by myo-inositol-1(or 4)-monophosphatase: Marky_1038.
- myo-Inositol <=> 2,4,6/3,5-Pentahydroxycyclohexanone. myo-Inositol + NAD+ <=> 2,4,6/3,5-Pentahydroxycyclohexanone + NADH + H+ (R01183, EC 1.1.1.18). Catalysed by myo-inositol 2-dehydrogenase / D-chiro-inositol 1-dehydrogenase: Marky_0943.
- 2,4,6/3,5-Pentahydroxycyclohexanone <=> 3D-3,5/4-Trihydroxycyclohexane-1,2-dione. 2,4,6/3,5-Pentahydroxycyclohexanone <=> 3D-3,5/4-Trihydroxycyclohexane-1,2-dione + H2O (R02782, EC 4.2.1.44). Catalysed by inosose dehydratase: Marky_0947.
- 3D-3,5/4-Trihydroxycyclohexane-1,2-dione => 5-Deoxy-D-glucuronate. 3D-3,5/4-Trihydroxycyclohexane-1,2-dione + H2O <=> 5-Deoxy-D-glucuronate (R08603, EC 3.7.1.22). Catalysed by 3D-(3,5/4)-trihydroxycyclohexane-1,2-dione acylhydrolase (decyclizing): Marky_0948.
- 5-Deoxy-D-glucuronate <=> 2-Deoxy-5-keto-D-gluconic acid (R08503, EC 5.3.1.30). Catalysed by 5-deoxy-glucuronate isomerase: Marky_0942.
- Glycerone phosphate => D-Glyceraldehyde 3-phosphate. D-Glyceraldehyde 3-phosphate <=> Glycerone phosphate (R01015, EC 5.3.1.1). Catalysed by triosephosphate isomerase (TIM): Marky_1209.
- myo-Inositol 4-phosphate => myo-Inositol. myo-Inositol 4-phosphate + H2O <=> myo-Inositol + Orthophosphate (R01186, EC 3.1.3.25). Catalysed by myo-inositol-1(or 4)-monophosphatase: Marky_1038.
- 1D-chiro-Inositol <=> 1-Keto-D-chiro-inositol. 1D-chiro-Inositol + NAD+ <=> 1-Keto-D-chiro-inositol + NADH + H+ (R09951, EC 1.1.1.369). Catalysed by myo-inositol 2-dehydrogenase / D-chiro-inositol 1-dehydrogenase: Marky_0943.
